Non-phosphorylated Entner-Doudoroff pathway in Pseudoxanthomonas spadix BD-a59

Genome GCF_000233915.3 (Gammaproteobacteria); 8 of 11 orthologous groups present.

- Gdh, Glucose 1-dehydrogenase (COG1063; EC 1.1.1.47): DSC_RS03285 (WP_014159705.1, 353 aa), DSC_RS09650 (WP_014160981.1, 387 aa), DSC_RS11350 (WP_014161308.1, 346 aa), DSC_RS11475 (WP_043290593.1, 344 aa), DSC_RS16055 (WP_083833510.1, 348 aa), DSC_RS17015 (WP_193384086.1, 91 aa)
  (1) D-glucose + NADP(+) = D-glucono-1,5-lactone + NADPH + H(+). (2) D-glucose + NAD(+) = D-glucono-1,5-lactone + NADH + H(+)
- Gld, Glucose 1-dehydrogenase (COG2303; EC 1.1.5.9): DSC_RS07820 (WP_043290476.1, 545 aa), DSC_RS15085 (WP_014162072.1, 564 aa)
  a quinone + D-glucose = D-glucono-1,5-lactone + a quinol
- Gnl, Gluconolactonase (COG3386; EC 3.1.1.17): DSC_RS04750 (WP_158308227.1, 537 aa)
  D-glucono-1,5-lactone + H2O = D-gluconate + H(+)
- GntK, Gluconate kinase (COG3265; EC 2.7.1.12): DSC_RS06045 (WP_043290443.1, 170 aa)
  D-gluconate + ATP = 6-phospho-D-gluconate + ADP + H(+)
- Gad, Gluconate dehydratase (COG4948; EC 4.2.1.39): DSC_RS14450 (WP_014161943.1, 365 aa)
  D-gluconate = 2-dehydro-3-deoxy-D-gluconate + H2O
- CutA, Glyceraldehyde dehydrogenase large chain (COG1529; EC 1.2.99.8): DSC_RS07705 (WP_014160594.1, 737 aa), DSC_RS12730 (WP_014161583.1, 764 aa)
  D-glyceraldehyde + A + H2O = (R)-glycerate + AH2 + H(+)
- CutB, Glyceraldehyde dehydrogenase medium chain (COG1319; EC 1.2.99.8): DSC_RS07700 (WP_014160593.1, 318 aa), DSC_RS12735 (WP_014161584.1, 328 aa)
  D-glyceraldehyde + A + H2O = (R)-glycerate + AH2 + H(+)
- CutC, Glyceraldehyde dehydrogenase small chain (COG2080; EC 1.2.99.8): DSC_RS07695 (WP_043291093.1, 215 aa)
  D-glyceraldehyde + A + H2O = (R)-glycerate + AH2 + H(+)
Not found in this genome: GntF (COG1070), GckA (COG2379), GarK (COG1929)
